L-lysine biosynthesis via DAP pathway in Kockovaella imperatae

Class: Amino-acid biosynthesis. Proteins placed by automatic annotation (unreviewed entries).

Sub-pathway: (S)-tetrahydrodipicolinate from L-aspartate
Step 2 of 4: aspartate-semialdehyde dehydrogenase (EC 1.2.1.11). Genes: BD324DRAFT_626935 (A0A1Y1UF74)
  L-aspartate 4-semialdehyde + phosphate + NADP(+) = 4-phospho-L-aspartate + NADPH + H(+) [RHEA:24284]
